Organism: Flagellimonas olearia. Proteins placed by automatic annotation (unreviewed entries).

Sub-pathway: adenosylcobalamin from cob(II)yrinate a,c-diamide
Step 2 of 7: corrinoid adenosyltransferase (EC 2.5.1.17). Genes: DN53_03165 (A0A444VQY3)
  2 cob(II)alamin + reduced [electron-transfer flavoprotein] + 2 ATP = 2 adenosylcob(III)alamin + 2 triphosphate + oxidized [electron-transfer flavoprotein] + 3 H(+) [RHEA:28671]
  2 cob(II)yrinate a,c diamide + reduced [electron-transfer flavoprotein] + 2 ATP = 2 adenosylcob(III)yrinate a,c-diamide + 2 triphosphate + oxidized [electron-transfer flavoprotein] + 3 H(+) [RHEA:11528]

Pathway: adenosylcobalamin biosynthesis (cofactor biosynthesis) in Flagellimonas olearia.
